A KEGG organism pathway
Organism: Anoplophora glabripennis (Asian longhorned beetle) (Eukaryotes > Animals > Insects > Coleoptera)
Derived from the reference map by orthology, which does not show that the pathway is active here.

Reactions:
* (1R,2S)-Naphthalene 1,2-oxide => (1R)-Hydroxy-(2R)-glutathionyl-1,2-dihydronaphthalene. (1R,2S)-Naphthalene 1,2-oxide + Glutathione <=> (1R)-Hydroxy-(2R)-glutathionyl-1,2-dihydronaphthalene (R07002, EC 2.5.1.18). Catalysed by glutathione S-transferase: 108903159, 108903160, 108903162, 108903163, 108904663, 108905011, 108905054, 108905590, 108905591, 108905592, gfzf (108905700), 108908872, 108909339, 108909342, 108914904, 108914905, 108915238, 108915239, 108915256, 108916365, 108918021, 108918022, 111692759; prostaglandin-H2 D-isomerase / glutathione transferase: 108903297, 108903298, 108903304, 108903305, 108903333, 108903334, 108903337, 108912518, 111692575.
* 1,2-Dihydronaphthalene-1,2-diol => Naphthalene-1,2-diol. 1,2-Dihydronaphthalene-1,2-diol + NADP+ <=> Naphthalene-1,2-diol + NADPH + H+ (R07015, EC 1.3.1.20). Catalysed by dihydrodiol dehydrogenase / D-xylose 1-dehydrogenase (NADP): 108912205, 108912881.
* (1S,2R)-Naphthalene 1,2-oxide => (1R)-Glutathionyl-(2R)-hydroxy-1,2-dihydronaphthalene. (1S,2R)-Naphthalene 1,2-oxide + Glutathione <=> (1R)-Glutathionyl-(2R)-hydroxy-1,2-dihydronaphthalene (R07003, EC 2.5.1.18). Catalysed by glutathione S-transferase: 108903159, 108903160, 108903162, 108903163, 108904663, 108905011, 108905054, 108905590, 108905591, 108905592, gfzf, 108908872, 108909339, 108909342, 108914904, 108914905, 108915238, 108915239, 108915256, 108916365, 108918021, 108918022, 111692759; prostaglandin-H2 D-isomerase / glutathione transferase: 108903297, 108903298, 108903304, 108903305, 108903333, 108903334, 108903337, 108912518, 111692575.
* (1S,2R)-Naphthalene 1,2-oxide => (1S)-Hydroxy-(2S)-glutathionyl-1,2-dihydronaphthalene. (1S,2R)-Naphthalene 1,2-oxide + Glutathione <=> (1S)-Hydroxy-(2S)-glutathionyl-1,2-dihydronaphthalene (R07004, EC 2.5.1.18). Catalysed by glutathione S-transferase: 108903159, 108903160, 108903162, 108903163, 108904663, 108905011, 108905054, 108905590, 108905591, 108905592, gfzf, 108908872, 108909339, 108909342, 108914904, 108914905, 108915238, 108915239, 108915256, 108916365, 108918021, 108918022, 111692759; prostaglandin-H2 D-isomerase / glutathione transferase: 108903297, 108903298, 108903304, 108903305, 108903333, 108903334, 108903337, 108912518, 111692575.
* 1-Nitronaphthalene-7,8-oxide => 1-Nitro-7-hydroxy-8-glutathionyl-7,8-dihydronaphthalene. 1-Nitronaphthalene-7,8-oxide + Glutathione <=> 1-Nitro-7-hydroxy-8-glutathionyl-7,8-dihydronaphthalene (R07023, EC 2.5.1.18). Catalysed by glutathione S-transferase: 108903159, 108903160, 108903162, 108903163, 108904663, 108905011, 108905054, 108905590, 108905591, 108905592, gfzf, 108908872, 108909339, 108909342, 108914904, 108914905, 108915238, 108915239, 108915256, 108916365, 108918021, 108918022, 111692759; prostaglandin-H2 D-isomerase / glutathione transferase: 108903297, 108903298, 108903304, 108903305, 108903333, 108903334, 108903337, 108912518, 111692575.
* 1-Nitronaphthalene-7,8-oxide => 1-Nitro-7-glutathionyl-8-hydroxy-7,8-dihydronaphthalene. 1-Nitronaphthalene-7,8-oxide + Glutathione <=> 1-Nitro-7-glutathionyl-8-hydroxy-7,8-dihydronaphthalene (R07024, EC 2.5.1.18). Catalysed by glutathione S-transferase: 108903159, 108903160, 108903162, 108903163, 108904663, 108905011, 108905054, 108905590, 108905591, 108905592, gfzf, 108908872, 108909339, 108909342, 108914904, 108914905, 108915238, 108915239, 108915256, 108916365, 108918021, 108918022, 111692759; prostaglandin-H2 D-isomerase / glutathione transferase: 108903297, 108903298, 108903304, 108903305, 108903333, 108903334, 108903337, 108912518, 111692575.
* 1-Nitronaphthalene-5,6-oxide => 1-Nitro-5-hydroxy-6-glutathionyl-5,6-dihydronaphthalene. 1-Nitronaphthalene-5,6-oxide + Glutathione <=> 1-Nitro-5-hydroxy-6-glutathionyl-5,6-dihydronaphthalene (R07025, EC 2.5.1.18). Catalysed by glutathione S-transferase: 108903159, 108903160, 108903162, 108903163, 108904663, 108905011, 108905054, 108905590, 108905591, 108905592, gfzf, 108908872, 108909339, 108909342, 108914904, 108914905, 108915238, 108915239, 108915256, 108916365, 108918021, 108918022, 111692759; prostaglandin-H2 D-isomerase / glutathione transferase: 108903297, 108903298, 108903304, 108903305, 108903333, 108903334, 108903337, 108912518, 111692575.
* 1-Nitronaphthalene-5,6-oxide => 1-Nitro-5-glutathionyl-6-hydroxy-5,6-dihydronaphthalene. 1-Nitronaphthalene-5,6-oxide + Glutathione <=> 1-Nitro-5-glutathionyl-6-hydroxy-5,6-dihydronaphthalene (R07026, EC 2.5.1.18). Catalysed by glutathione S-transferase: 108903159, 108903160, 108903162, 108903163, 108904663, 108905011, 108905054, 108905590, 108905591, 108905592, gfzf, 108908872, 108909339, 108909342, 108914904, 108914905, 108915238, 108915239, 108915256, 108916365, 108918021, 108918022, 111692759; prostaglandin-H2 D-isomerase / glutathione transferase: 108903297, 108903298, 108903304, 108903305, 108903333, 108903334, 108903337, 108912518, 111692575.
* Bromobenzene-3,4-oxide => 3,4-Dihydro-3-hydroxy-4-S-glutathionyl bromobenzene. Bromobenzene-3,4-oxide + Glutathione <=> 3,4-Dihydro-3-hydroxy-4-S-glutathionyl bromobenzene (R07069, EC 2.5.1.18). Catalysed by glutathione S-transferase: 108903159, 108903160, 108903162, 108903163, 108904663, 108905011, 108905054, 108905590, 108905591, 108905592, gfzf, 108908872, 108909339, 108909342, 108914904, 108914905, 108915238, 108915239, 108915256, 108916365, 108918021, 108918022, 111692759; prostaglandin-H2 D-isomerase / glutathione transferase: 108903297, 108903298, 108903304, 108903305, 108903333, 108903334, 108903337, 108912518, 111692575.
* Bromobenzene-2,3-oxide => 2,3-Dihydro-2-S-glutathionyl-3-hydroxy bromobenzene. Bromobenzene-2,3-oxide + Glutathione <=> 2,3-Dihydro-2-S-glutathionyl-3-hydroxy bromobenzene (R07070, EC 2.5.1.18). Catalysed by glutathione S-transferase: 108903159, 108903160, 108903162, 108903163, 108904663, 108905011, 108905054, 108905590, 108905591, 108905592, gfzf, 108908872, 108909339, 108909342, 108914904, 108914905, 108915238, 108915239, 108915256, 108916365, 108918021, 108918022, 111692759; prostaglandin-H2 D-isomerase / glutathione transferase: 108903297, 108903298, 108903304, 108903305, 108903333, 108903334, 108903337, 108912518, 111692575.
* Benzo[a]pyrene-7,8-dihydrodiol => 7,8-Dihydro-7-hydroxy-8-S-glutathionyl-benzo[a]pyrene. Benzo[a]pyrene-7,8-dihydrodiol + Glutathione <=> 7,8-Dihydro-7-hydroxy-8-S-glutathionyl-benzo[a]pyrene + H2O (R07084, EC 2.5.1.18). Catalysed by glutathione S-transferase: 108903159, 108903160, 108903162, 108903163, 108904663, 108905011, 108905054, 108905590, 108905591, 108905592, gfzf, 108908872, 108909339, 108909342, 108914904, 108914905, 108915238, 108915239, 108915256, 108916365, 108918021, 108918022, 111692759; prostaglandin-H2 D-isomerase / glutathione transferase: 108903297, 108903298, 108903304, 108903305, 108903333, 108903334, 108903337, 108912518, 111692575.
* Benzo[a]pyrene-4,5-oxide => 4,5-Dihydro-4-hydroxy-5-S-glutathionyl-benzo[a]pyrene. Benzo[a]pyrene-4,5-oxide + Glutathione <=> 4,5-Dihydro-4-hydroxy-5-S-glutathionyl-benzo[a]pyrene (R07083, EC 2.5.1.18). Catalysed by glutathione S-transferase: 108903159, 108903160, 108903162, 108903163, 108904663, 108905011, 108905054, 108905590, 108905591, 108905592, gfzf, 108908872, 108909339, 108909342, 108914904, 108914905, 108915238, 108915239, 108915256, 108916365, 108918021, 108918022, 111692759; prostaglandin-H2 D-isomerase / glutathione transferase: 108903297, 108903298, 108903304, 108903305, 108903333, 108903334, 108903337, 108912518, 111692575.
* 2,2-Dichloroacetaldehyde => S-(2,2-Dichloro-1-hydroxy)ethyl glutathione. 2,2-Dichloroacetaldehyde + Glutathione <=> S-(2,2-Dichloro-1-hydroxy)ethyl glutathione (R07091, EC 2.5.1.18). Catalysed by glutathione S-transferase: 108903159, 108903160, 108903162, 108903163, 108904663, 108905011, 108905054, 108905590, 108905591, 108905592, gfzf, 108908872, 108909339, 108909342, 108914904, 108914905, 108915238, 108915239, 108915256, 108916365, 108918021, 108918022, 111692759; prostaglandin-H2 D-isomerase / glutathione transferase: 108903297, 108903298, 108903304, 108903305, 108903333, 108903334, 108903337, 108912518, 111692575.
* 1,1-Dichloroethylene epoxide => 2-(S-Glutathionyl)acetyl chloride. 1,1-Dichloroethylene epoxide + Glutathione <=> 2-(S-Glutathionyl)acetyl chloride + Hydrochloric acid (R07092, EC 2.5.1.18). Catalysed by glutathione S-transferase: 108903159, 108903160, 108903162, 108903163, 108904663, 108905011, 108905054, 108905590, 108905591, 108905592, gfzf, 108908872, 108909339, 108909342, 108914904, 108914905, 108915238, 108915239, 108915256, 108916365, 108918021, 108918022, 111692759; prostaglandin-H2 D-isomerase / glutathione transferase: 108903297, 108903298, 108903304, 108903305, 108903333, 108903334, 108903337, 108912518, 111692575.
* 2-(S-Glutathionyl)acetyl chloride => 2-(S-Glutathionyl)acetyl glutathione. 2-(S-Glutathionyl)acetyl chloride + Glutathione <=> 2-(S-Glutathionyl)acetyl glutathione + Hydrochloric acid (R07094, EC 2.5.1.18). Catalysed by glutathione S-transferase: 108903159, 108903160, 108903162, 108903163, 108904663, 108905011, 108905054, 108905590, 108905591, 108905592, gfzf, 108908872, 108909339, 108909342, 108914904, 108914905, 108915238, 108915239, 108915256, 108916365, 108918021, 108918022, 111692759; prostaglandin-H2 D-isomerase / glutathione transferase: 108903297, 108903298, 108903304, 108903305, 108903333, 108903334, 108903337, 108912518, 111692575.
* Chloroacetyl chloride => S-(2-Chloroacetyl)glutathione. Chloroacetyl chloride + Glutathione <=> S-(2-Chloroacetyl)glutathione + Hydrochloric acid (R07093, EC 2.5.1.18). Catalysed by glutathione S-transferase: 108903159, 108903160, 108903162, 108903163, 108904663, 108905011, 108905054, 108905590, 108905591, 108905592, gfzf, 108908872, 108909339, 108909342, 108914904, 108914905, 108915238, 108915239, 108915256, 108916365, 108918021, 108918022, 111692759; prostaglandin-H2 D-isomerase / glutathione transferase: 108903297, 108903298, 108903304, 108903305, 108903333, 108903334, 108903337, 108912518, 111692575.
* Chloral hydrate => Trichloroacetate. Chloral hydrate + NAD+ <=> Trichloroacetate + NADH + H+ (R07104, EC 1.2.1.5). Catalysed by aldehyde dehydrogenase (NAD(P)+): Aldh-III (108905286), 108906166, 108906167.
* Chloral hydrate => Trichloroethanol. Chloral hydrate + NADH + H+ <=> Trichloroethanol + NAD+ + H2O (R07105, EC 1.1.1.1). Catalysed by S-(hydroxymethyl)glutathione dehydrogenase / alcohol dehydrogenase: Fdh (108905732).
* Trichloroethanol <=> Trichloroethanol glucuronide. Trichloroethanol + UDP-glucuronate <=> Trichloroethanol glucuronide + UDP (R07106, EC 2.4.1.17). Catalysed by glucuronosyltransferase: 108903708, 108903709, 108903714, 108903715, 108903721, 108903724, 108903727, 108903805, 108903806, 108905935, 108906856, 108906860, 108907632, 108909034, 108909037, 108909414, 108910180, 108910194, 108910195, 108910271, 108910272, 108910273, 108912119, 108912611, 108912612, 108912726, 108912727, 108912728, 108912729.
* Trichloroethene => S-(1,2-Dichlorovinyl)glutathione. Trichloroethene + Glutathione <=> S-(1,2-Dichlorovinyl)glutathione + Hydrochloric acid (R07100, EC 2.5.1.18). Catalysed by glutathione S-transferase: 108903159, 108903160, 108903162, 108903163, 108904663, 108905011, 108905054, 108905590, 108905591, 108905592, gfzf, 108908872, 108909339, 108909342, 108914904, 108914905, 108915238, 108915239, 108915256, 108916365, 108918021, 108918022, 111692759; prostaglandin-H2 D-isomerase / glutathione transferase: 108903297, 108903298, 108903304, 108903305, 108903333, 108903334, 108903337, 108912518, 111692575.
* 2-Bromoacetaldehyde => S-(Formylmethyl)glutathione. 2-Bromoacetaldehyde + Glutathione <=> S-(Formylmethyl)glutathione + Hydrobromic acid (R07116, EC 2.5.1.18). Catalysed by glutathione S-transferase: 108903159, 108903160, 108903162, 108903163, 108904663, 108905011, 108905054, 108905590, 108905591, 108905592, gfzf, 108908872, 108909339, 108909342, 108914904, 108914905, 108915238, 108915239, 108915256, 108916365, 108918021, 108918022, 111692759; prostaglandin-H2 D-isomerase / glutathione transferase: 108903297, 108903298, 108903304, 108903305, 108903333, 108903334, 108903337, 108912518, 111692575.
* 1,2-Dibromoethane => Glutathione episulfonium ion. 1,2-Dibromoethane + Glutathione + H+ <=> Glutathione episulfonium ion + 2 Hydrobromic acid (R07113, EC 2.5.1.18). Catalysed by glutathione S-transferase: 108903159, 108903160, 108903162, 108903163, 108904663, 108905011, 108905054, 108905590, 108905591, 108905592, gfzf, 108908872, 108909339, 108909342, 108914904, 108914905, 108915238, 108915239, 108915256, 108916365, 108918021, 108918022, 111692759; prostaglandin-H2 D-isomerase / glutathione transferase: 108903297, 108903298, 108903304, 108903305, 108903333, 108903334, 108903337, 108912518, 111692575.
* Aflatoxin B1-exo-8,9-epoxide => Aflatoxin B1exo-8,9-epoxide-GSH. Aflatoxin B1-exo-8,9-epoxide + Glutathione <=> Aflatoxin B1exo-8,9-epoxide-GSH (R09409, EC 2.5.1.18). Catalysed by glutathione S-transferase: 108903159, 108903160, 108903162, 108903163, 108904663, 108905011, 108905054, 108905590, 108905591, 108905592, gfzf, 108908872, 108909339, 108909342, 108914904, 108914905, 108915238, 108915239, 108915256, 108916365, 108918021, 108918022, 111692759; prostaglandin-H2 D-isomerase / glutathione transferase: 108903297, 108903298, 108903304, 108903305, 108903333, 108903334, 108903337, 108912518, 111692575.
* 4-(N-Nitrosomethylamino)-1-(3-pyridyl)-1-butanone => 4-(Methylnitrosamino)-1-(3-pyridyl)-1-butanol. 4-(N-Nitrosomethylamino)-1-(3-pyridyl)-1-butanone + NADPH + H+ <=> 4-(Methylnitrosamino)-1-(3-pyridyl)-1-butanol + NADP+ (R09420, EC 1.1.1.184). Catalysed by carbonyl reductase 1: 108905046, 108905085, 108905086, 111691295; carbonyl reductase 3: 108905036, 108905083.
* Links 4-(Methylnitrosamino)-1-(3-pyridyl)-1-butanol and 4-(Methylnitrosamino)-1-(3-pyridyl)-1-butanol glucuronide. 4-(Methylnitrosamino)-1-(3-pyridyl)-1-butanol + UDP-glucuronate <=> 4-(Methylnitrosamino)-1-(3-pyridyl)-1-butanol glucuronide + UDP (R09426, EC 2.4.1.17). Catalysed by glucuronosyltransferase: 108903708, 108903709, 108903714, 108903715, 108903721, 108903724, 108903727, 108903805, 108903806, 108905935, 108906856, 108906860, 108907632, 108909034, 108909037, 108909414, 108910180, 108910194, 108910195, 108910271, 108910272, 108910273, 108912119, 108912611, 108912612, 108912726, 108912727, 108912728, 108912729.
* Links 4-(Methylnitrosamino)-1-(3-pyridyl)-1-butanol and NNAL-N-glucuronide. 4-(Methylnitrosamino)-1-(3-pyridyl)-1-butanol + UDP-glucuronate <=> NNAL-N-glucuronide + UDP (R09427, EC 2.4.1.17). Catalysed by glucuronosyltransferase: 108903708, 108903709, 108903714, 108903715, 108903721, 108903724, 108903727, 108903805, 108903806, 108905935, 108906856, 108906860, 108907632, 108909034, 108909037, 108909414, 108910180, 108910194, 108910195, 108910271, 108910272, 108910273, 108912119, 108912611, 108912612, 108912726, 108912727, 108912728, 108912729.

The pathway described above: Metabolism of xenobiotics by cytochrome P450 - Anoplophora glabripennis (Asian longhorned beetle)
KEGG pathway agb00980
Class: Metabolism > Xenobiotics biodegradation and metabolism
